XMP biosynthesis via de novo pathway in Jejuia pallidilutea

Class: Purine metabolism. Proteins placed by automatic annotation (unreviewed entries).

Sub-pathway: XMP from IMP
Step 1 of 1: IMP dehydrogenase (EC 1.1.1.205). Genes: guaB (JCM19538_1009, A0A098LVJ8)
  IMP + NAD(+) + H2O = XMP + NADH + H(+) [RHEA:11708]
